Oxidative phosphorylation in Shewanella polaris

Class: Energy metabolism. Proteins placed by automatic annotation (unreviewed entries).

Member: cytochrome-c oxidase (EC 7.1.1.9). Genes: ctaD (FH971_01195, A0A4Y5YAS7), ccoN (FH971_09870, A0A4Y5YF61)
  4 Fe(II)-[cytochrome c] + O2 + 8 H(+)(in) = 4 Fe(III)-[cytochrome c] + 2 H2O + 4 H(+)(out) [RHEA:11436]
Other members. Genes: ccoP (FH971_09855, A0A4Y5YF10)
